Tetrahydrofolate interconversion in Ruegeria conchae

Class: One-carbon metabolism. Proteins placed by automatic annotation (unreviewed entries).

Member: glycine hydroxymethyltransferase (EC 2.1.2.1); D-alanine 2-hydroxymethyltransferase (EC 2.1.2.7). Genes: glyA (CLV75_2774, A0A497ZXA6)
  (6R)-5,10-methylene-5,6,7,8-tetrahydrofolate + glycine + H2O = (6S)-5,6,7,8-tetrahydrofolate + L-serine [RHEA:15481]
  (6R)-5,10-methylene-5,6,7,8-tetrahydrofolate + D-alanine + H2O = 2-methylserine + (6S)-5,6,7,8-tetrahydrofolate [RHEA:10064]
Member: methylenetetrahydrofolate reductase (NADH) (EC 1.5.1.54); methylenetetrahydrofolate reductase [NAD(P)H] (EC 1.5.1.20). Genes: CLV75_1241 (A0A497ZSC7)
  (6S)-5-methyl-5,6,7,8-tetrahydrofolate + NAD(+) = (6R)-5,10-methylene-5,6,7,8-tetrahydrofolate + NADH + H(+) [RHEA:19821]
Member: formate--tetrahydrofolate ligase (EC 6.3.4.3). Genes: CLV75_4493 (A0A497YMP6)
  (6S)-5,6,7,8-tetrahydrofolate + formate + ATP = (6R)-10-formyltetrahydrofolate + ADP + phosphate [RHEA:20221]
